# Apilactobacillus kunkeei IBH001

Carbohydrate-active enzymes of this genome, by CAZy family (locus or protein name [GenBank protein]).
Taxonomy ID: 148814
Lineage: cellular organisms; Bacteria; Bacillati; Bacillota; Bacilli; Lactobacillales; Lactobacillaceae; Apilactobacillus
Glycoside Hydrolases (GH) in 15 proteins; GlycosylTransferases (GT) in 20 proteins; Carbohydrate Esterases (CE) in 1 proteins; Carbohydrate-Binding Modules (CBM) in 1 proteins

GH20
  LDX55_04350 [UZX32699.1]
GH25
  LDX55_02280 [UZX33634.1]
  LDX55_05040 [UZX32801.1]
  LDX55_06940 [UZX33143.1]
  LDX55_07185 [UZX33186.1]
  LDX55_00525 [UZX33320.1]
GH32
  LDX55_00685 [UZX33350.1]
GH65
  LDX55_00340 [UZX33288.1]
GH70
  LDX55_06325 [UZX33031.1]
  LDX55_06330 [UZX33032.1]
  LDX55_06780 (fragment) [UZX33118.1]
GH70+GH70
  LDX55_06335 [UZX33033.1]
GH73
  LDX55_02190 [UZX33620.1]
  LDX55_01005 [UZX33412.1]
  LDX55_05135 [UZX32818.1]
GT2
  LDX55_00290 [UZX33279.1]
  LDX55_01365 [UZX33479.1]
  LDX55_06380 [UZX33042.1]
  LDX55_04970 [UZX32789.1]
  LDX55_04170 [UZX32664.1]
  LDX55_00500 [UZX33315.1]
GT4
  LDX55_04905 [UZX32779.1]
  LDX55_01150 [UZX33438.1]
  LDX55_01155 [UZX33439.1]
  LDX55_04910 [UZX32780.1]
  LDX55_06385 [UZX33896.1]
GT14
  LDX55_06375 [UZX33041.1]
  LDX55_06370 [UZX33040.1]
GT26
  LDX55_01705 [UZX33534.1]
GT28
  LDX55_04640 (MurG) [UZX32754.1]
GT51
  LDX55_03425 [UZX33831.1]
  LDX55_03080 [UZX33767.1]
GT119
  LDX55_02510 [UZX33676.1]
  LDX55_04490 [UZX32725.1]
GT125
  LDX55_06365 [UZX33039.1]
CE4
  LDX55_01355 [UZX33477.1]
CBM50
  LDX55_01030 [UZX33416.1]